Organism: Spirodela polyrhiza
Source: MapMan bin assignment (PLAZA 5.0)

Genes assigned to this bin (1):
- Spipo11G0060000

MapMan bin: RNA biosynthesis > organelle machinery > RNA polymerase activities > plastid-encoded RNA polymerase (PEP) complex > essential co-factor components > component PAP1/TAC3
Identifier: 15.6.1.2.2.1
Parent bin: RNA biosynthesis > organelle machinery > RNA polymerase activities > plastid-encoded RNA polymerase (PEP) complex > essential co-factor components
